Organism: Avicennia marina
Source: MapMan bin assignment (PLAZA 5.0)

Genes assigned to this bin (2):
- MSTRG.12462
- MSTRG.18441

MapMan bin: Chromatin organisation > post-translational histone modification > histone lysine methylation > COMPASS histone trimethylation complex > component ASH2
Identifier: 12.3.3.1.1
Parent bin: Chromatin organisation > post-translational histone modification > histone lysine methylation > COMPASS histone trimethylation complex
